Organism: Lichenibacterium minor. Proteins placed by automatic annotation (unreviewed entries).

Sub-pathway: AMP from ADP
Step 1 of 1: adenylate kinase (EC 2.7.4.3). Genes: adk (D3273_00765, A0A4Q2UAC3)
  AMP + ATP = 2 ADP [RHEA:12973]

Sub-pathway: AMP from adenine
Step 1 of 1: adenine phosphoribosyltransferase (EC 2.4.2.7). Genes: apt (D3273_08745, A0A4Q2U983)
  AMP + diphosphate = 5-phospho-alpha-D-ribose 1-diphosphate + adenine [RHEA:16609]

Pathway: AMP biosynthesis via salvage pathway (purine metabolism) in Lichenibacterium minor.
